Organism: Tritonibacter aquimaris. Proteins placed by automatic annotation (unreviewed entries).

Member: pyrroloquinoline-quinone synthase (EC 1.3.3.11). Genes: pqqC (GG681_11130, A0A844AXV8)
  6-(2-amino-2-carboxyethyl)-7,8-dioxo-1,2,3,4,7,8-hexahydroquinoline-2,4-dicarboxylate + 3 O2 = pyrroloquinoline quinone + 2 H2O2 + 2 H2O + H(+) [RHEA:10692]
Member: PqqA peptide cyclase (EC 1.21.98.4). Genes: pqqE (GG681_11140, A0A844B1C6)
  [PQQ precursor protein] + S-adenosyl-L-methionine = E-Y cross-linked-[PQQ precursor protein] + 5'-deoxyadenosine + L-methionine + H(+) [RHEA:56836]
Other members. Genes: pqqD (GG681_11135, A0A844AM48), pqqB (GG681_11125, A0A844AQL7), pqqA (GG681_11120, A0A844AZ02)

Pathway: pyrroloquinoline quinone biosynthesis (cofactor biosynthesis) in Tritonibacter aquimaris.
